Organism: Ilyomonas limi. Proteins placed by automatic annotation (unreviewed entries).

Sub-pathway: D-alanine from L-alanine
Step 1 of 1: alanine racemase (EC 5.1.1.1). Genes: FC093_13750 (A0A4U3L2Q0)
  L-alanine = D-alanine [RHEA:20249]

Pathway: D-alanine biosynthesis (amino-acid biosynthesis) in Ilyomonas limi.
